Ovarian steroidogenesis - Neophocaena asiaeorientalis asiaeorientalis (Yangtze finless porpoise)
KEGG pathway nasi04913
Organism: Neophocaena asiaeorientalis asiaeorientalis (Yangtze finless porpoise) (Eukaryotes > Animals > Mammals > Artiodactyla)
Derived from the reference map by orthology, which does not show that the pathway is active here.
Class: Organismal Systems > Endocrine system

Interactions and regulation (reference wiring, genes placed by orthology)
* Key: -> activation, -| inhibition, => induced expression, =| repressed expression, --- binding, -+- dissociation, ..> indirect effect, -/- lost interaction, ... state change.
* CGA/LHB -> LHCGR
* LHCGR -> 112402955 [GNAS]/112402987 [GNAS]
* 112402955 [GNAS]/112402987 [GNAS] -> ADCY1 group (ADCY1, ADCY2, ADCY3, ADCY4, ADCY5, ADCY6, ADCY7, ADCY8, ADCY9); PLA2G4E group (PLA2G4E, PLA2G4F, PLA2G4D, PLA2G4A, 112391147 [PLA2G4])
* ADCY1 group -> 3',5'-Cyclic AMP
* 3',5'-Cyclic AMP -> PRKACA/PRKACB; PLA2G4E group; ACOT4
* PRKACA/PRKACB => STAR; CYP17A1; 112413050 [HSD3B] (indirect effect)
* INS -> INSR
* IGF1 -> IGF1R
* CGA -> FSHR
* FSHR -> 112402955 [GNAS]/112402987 [GNAS]
* PRKACA/PRKACB => HSD17B2/112407550 [AKR1C3]/112407551 [AKR1C3]; HSD17B1/HSD17B7 (indirect effect)

Genes
* HSD17B1 (112399269): 17beta-estradiol 17-dehydrogenase [K00044; EC 1.1.1.62]
* 112413050: 3beta-hydroxy-Delta5-steroid dehydrogenase / steroid Delta-isomerase [K00070; EC 1.1.1.145, 5.3.3.1]
* ALOX5 (112395753): arachidonate 5-lipoxygenase [K00461; EC 1.13.11.34]
* CYP11A1 (112410931): cholesterol monooxygenase (side-chain-cleaving) [K00498; EC 1.14.15.6]
* CYP17A1 (112393002): steroid 17alpha-monooxygenase / 17alpha-hydroxyprogesterone deacetylase [K00512; EC 1.14.14.19, 1.14.14.32]
* ACOT4 (112394893): acyl-coenzyme A thioesterase 4-like [K01068; EC 3.1.2.2]
* 112407550: dihydrodiol dehydrogenase 3 [K04119; EC 1.1.1.51, 1.1.1.188, 1.1.1.213, 1.1.1.357]
* 112407551: aldo-keto reductase family 1 member C3 homolog [K04119; EC 1.1.1.51, 1.1.1.188, 1.1.1.213, 1.1.1.357]
* FSHR (112405190): follicle-stimulating hormone receptor isoform X1 [K04247]
* LHCGR (112405193): lutropin-choriogonadotropic hormone receptor [K04248]
* PRKACA (112414741): cAMP-dependent protein kinase catalytic subunit alpha [K04345; EC 2.7.11.11]
* PRKACB (112415075): cAMP-dependent protein kinase catalytic subunit beta isoform X1 [K04345; EC 2.7.11.11]
* INS (112402369): insulin [K04526]
* INSR (112400209): insulin receptor isoform X1 [K04527; EC 2.7.10.1]
* 112402955: guanine nucleotide-binding protein G(s) subunit alpha isoforms XLas-like [K04632]
* 112402987: neuroendocrine secretory protein 55-like [K04632]
* IGF1R (112390977): insulin-like growth factor 1 receptor isoform X1 [K05087; EC 2.7.10.1]
* IGF1 (112391070): insulin-like growth factor I isoform X1 [K05459]
* BMP15 (112403252): bone morphogenetic protein 15 [K05498]
* CYP1A1 (112410978): cytochrome P450 family 1 subfamily A1 [K07408; EC 1.14.14.1]
* CYP1B1 (112405151): cytochrome P450 family 1 subfamily B1 [K07410; EC 1.14.14.1]
* CYP2J2 (112407074): cytochrome P450 family 2 subfamily J [K07418; EC 1.14.14.1, 1.14.14.73, 1.14.14.74, 1.14.14.75]
* ADCY1 (112400149): adenylate cyclase type 1 [K08041; EC 4.6.1.1]
* ADCY2 (112404518): adenylate cyclase type 2 [K08042; EC 4.6.1.1]
* ADCY3 (112412774): adenylate cyclase type 3 isoform X1 [K08043; EC 4.6.1.1]
* ADCY4 (112405010): adenylate cyclase type 4 isoform X1 [K08044; EC 4.6.1.1]
* ADCY5 (112407274): LOW QUALITY PROTEIN: adenylate cyclase type 5 [K08045; EC 4.6.1.1]
* ADCY6 (112394265): adenylate cyclase type 6 [K08046; EC 4.6.1.1]
* ADCY7 (112401228): adenylate cyclase type 7 isoform X1 [K08047; EC 4.6.1.1]
* ADCY8 (112397114): adenylate cyclase type 8 [K08048; EC 4.6.1.1]
* ADCY9 (112409457): adenylate cyclase type 9 [K08049; EC 4.6.1.1]
* LHB (112415557): lutropin subunit beta [K08521]
* CGA (112392167): glycoprotein hormones alpha chain [K08522]
* PTGS2 (112403598): prostaglandin G/H synthase 2 [K11987; EC 1.14.99.1]
* LDLR (112400246): low-density lipoprotein receptor [K12473]
* HSD17B2 (112393444): 17beta-estradiol 17-dehydrogenase / 3alpha(17beta)-hydroxysteroid dehydrogenase (NAD+) [K13368; EC 1.1.1.62, 1.1.1.239]
* HSD17B7 (112403909): 17beta-estradiol 17-dehydrogenase / 3beta-hydroxysteroid 3-dehydrogenase [K13373; EC 1.1.1.62, 1.1.1.270]
* SCARB1 (112408838): scavenger receptor class B member 1 isoform X1 [K13885]
* 112391147: cytosolic phospholipase A2 beta-like isoform X1 [K16342; EC 3.1.1.4]
* PLA2G4E (112391280): cytosolic phospholipase A2 epsilon [K16342; EC 3.1.1.4]
* PLA2G4F (112391289): cytosolic phospholipase A2 zeta isoform X1 [K16342; EC 3.1.1.4]
* PLA2G4D (112391290): cytosolic phospholipase A2 delta [K16342; EC 3.1.1.4]
* PLA2G4A (112403548): cytosolic phospholipase A2 [K16342; EC 3.1.1.4]
* BMP6 (112395457): bone morphogenetic protein 6 [K16620]
* STAR (112413142): steroidogenic acute regulatory protein, mitochondrial [K16931]
